Fatty acid metabolism in Salix brachista

Class: Lipid metabolism. Proteins placed by automatic annotation (unreviewed entries).

Member: long-chain-fatty-acid--CoA ligase (EC 6.2.1.3). Genes: DKX38_019388 (A0A5N5KG54), DKX38_015342 (A0A5N5L4Z1), DKX38_014363 (A0A5N5LF69), DKX38_000667 (A0A5N5P3A6)
  a long-chain fatty acid + ATP + CoA = a long-chain fatty acyl-CoA + AMP + diphosphate [RHEA:15421]
Other members. Genes: DKX38_025999 (A0A5N5JVQ7), DKX38_020130 (A0A5N5KI66), DKX38_017893 (A0A5N5KWJ6), DKX38_016151 (A0A5N5L7V7), DKX38_008184 (A0A5N5MQ41)
